Organism: Thorsellia anophelis DSM 18579. Proteins placed by automatic annotation (unreviewed entries).

Sub-pathway: formate from pyruvate
Step 1 of 1: formate C-acetyltransferase (EC 2.3.1.54). Genes: SAMN02583745_00201 (A0A1H9YEX4)
  formate + acetyl-CoA = pyruvate + CoA [RHEA:11844]

Pathway: pyruvate fermentation (fermentation) in Thorsellia anophelis DSM 18579.
